Organism: Auritidibacter NML130574, genome GCF_003185725.2 (Actinomycetota); 3 of 4 orthologous groups of one pathway present.

- ProB, Glutamate 5-kinase (COG0263; EC 2.7.2.11): DCC27_RS02540 (WP_110110058.1, 390 aa)
  L-glutamate + ATP = L-glutamyl 5-phosphate + ADP
- ProA, Gamma-glutamyl phosphate reductase (COG0014; EC 1.2.1.41): DCC27_RS02545 (WP_110110072.1, 431 aa)
  L-glutamate 5-semialdehyde + phosphate + NADP(+) = L-glutamyl 5-phosphate + NADPH + H(+)
- ProC, Pyrroline-5-carboxylate reductase (COG0345; EC 1.5.1.2): DCC27_RS11930 (WP_208392142.1, 282 aa)
  (1) L-proline + NAD(+) = (S)-1-pyrroline-5-carboxylate + NADH + 2 H(+). (2) L-proline + NADP(+) = (S)-1-pyrroline-5-carboxylate + NADPH + 2 H(+)
Not found in this genome: OCDMu (COG2423)

Pathway or system: Proline biosynthesis.
